A KEGG organism pathway
Organism: Cellulomonas xiejunii (Prokaryotes > Bacteria > Actinomycetota > Cellulomonas)
Projected from a reference pathway through KEGG orthologs, so not all of it need apply to this organism.

Reaction sequence 1:
1. D-Galactose <=> alpha-D-Galactose (R10619, EC 5.1.3.3). Catalysed by aldose 1-epimerase: NP048_00825, NP048_06180.
2. alpha-D-Galactose => alpha-D-Galactose 1-phosphate. ATP + alpha-D-Galactose <=> ADP + alpha-D-Galactose 1-phosphate (R01092, EC 2.7.1.6). Catalysed by galactokinase: galK (NP048_12605).
3. alpha-D-Galactose 1-phosphate + UDP-glucose <=> UDP-alpha-D-galactose + D-Glucose 1-phosphate. UDP-glucose + alpha-D-Galactose 1-phosphate <=> D-Glucose 1-phosphate + UDP-alpha-D-galactose (R00955, EC 2.7.7.12). Catalysed by UDPglucose--hexose-1-phosphate uridylyltransferase: galT (NP048_12600).
4. UDP-alpha-D-galactose <=> UDP-glucose. UDP-glucose <=> UDP-alpha-D-galactose (R00291, EC 5.1.3.2). Catalysed by UDP-glucose 4-epimerase: galE (NP048_14725).

Further reactions:
  D-Tagatose 6-phosphate <=> D-Tagatose 1,6-bisphosphate. D-Tagatose 6-phosphate + ATP <=> D-Tagatose 1,6-bisphosphate + ADP (R03236, EC 2.7.1.11). Catalysed by ATP-dependent phosphofructokinase / diphosphate-dependent phosphofructokinase: NP048_09955, NP048_18100.
  D-Galactose <=> D-Tagatose (R13545, EC 5.3.1.4). Catalysed by L-arabinose isomerase: araA (NP048_13930).
  alpha-D-Glucose <=> alpha-D-Glucose 6-phosphate. ATP + alpha-D-Glucose <=> ADP + alpha-D-Glucose 6-phosphate (R01786, EC 2.7.1.2). Catalysed by glucokinase: NP048_06535, NP048_10500.
  Galactan => D-Galactose. Galactan + H2O <=> D-Galactose + Galactan (R01105, EC 3.2.1.23). Catalysed by beta-galactosidase: NP048_15375, NP048_15530.
  alpha-D-Galactosyl-(1->3)-1D-myo-inositol <=> D-Galactose + myo-Inositol. alpha-D-Galactosyl-(1->3)-1D-myo-inositol + H2O <=> myo-Inositol + D-Galactose (R01194, EC 3.2.1.22). Catalysed by alpha-galactosidase: NP048_02565, NP048_05625.
  Raffinose => Sucrose. Raffinose + H2O <=> D-Galactose + Sucrose (R01103, EC 3.2.1.22). Catalysed by alpha-galactosidase: NP048_02565, NP048_05625.
  Sucrose => D-Glucose + D-Fructose. Sucrose + H2O <=> D-Fructose + D-Glucose (R00801, EC 3.2.1.10, 3.2.1.20, 3.2.1.26). Catalysed by oligo-1,6-glucosidase: NP048_05825; alpha-glucosidase: NP048_11055; beta-fructofuranosidase: NP048_16580.
  Raffinose => Melibiose. Raffinose + H2O <=> Melibiose + D-Fructose (R02410, EC 3.2.1.26). Catalysed by beta-fructofuranosidase: NP048_16580.
  Melibiose => D-Galactose + D-Glucose. Melibiose + H2O <=> D-Galactose + D-Glucose (R01101, EC 3.2.1.22). Catalysed by alpha-galactosidase: NP048_02565, NP048_05625.
  Stachyose => D-Galactose + Raffinose. Stachyose + H2O <=> Raffinose + D-Galactose (R03634, EC 3.2.1.22). Catalysed by alpha-galactosidase: NP048_02565, NP048_05625.
  Stachyose => D-Gal alpha 1->6D-Gal alpha 1->6D-Glucose. Stachyose + H2O <=> D-Gal alpha 1->6D-Gal alpha 1->6D-Glucose + D-Fructose (R03635, EC 3.2.1.26). Catalysed by beta-fructofuranosidase: NP048_16580.
  D-Gal alpha 1->6D-Gal alpha 1->6D-Glucose => Melibiose + D-Galactose. D-Gal alpha 1->6D-Gal alpha 1->6D-Glucose + H2O <=> D-Galactose + Melibiose (R05549, EC 3.2.1.22). Catalysed by alpha-galactosidase: NP048_02565, NP048_05625.
  D-Glucose 1-phosphate <=> UDP-glucose. UTP + D-Glucose 1-phosphate <=> Diphosphate + UDP-glucose (R00289, EC 2.7.7.9). Catalysed by UTP--glucose-1-phosphate uridylyltransferase: NP048_04380.
  D-Glucose 1-phosphate <=> alpha-D-Glucose 6-phosphate (R00959, EC 5.4.2.2). Catalysed by phosphoglucomutase: pgm (NP048_16685).
  3-beta-D-Galactosyl-sn-glycerol <=> Glycerol + D-Galactose. 3-beta-D-Galactosyl-sn-glycerol + H2O <=> D-Galactose + Glycerol (R01104, EC 3.2.1.22). Catalysed by alpha-galactosidase: NP048_02565, NP048_05625.
  Epimelibiose <=> D-Mannose + D-Galactose. Epimelibiose + H2O <=> D-Mannose + D-Galactose (R01329, EC 3.2.1.22). Catalysed by alpha-galactosidase: NP048_02565, NP048_05625.
  Melibiitol <=> D-Sorbitol + D-Galactose. Melibiitol + H2O <=> D-Sorbitol + D-Galactose (R02926, EC 3.2.1.22). Catalysed by alpha-galactosidase: NP048_02565, NP048_05625.

The pathway described above: Galactose metabolism - Cellulomonas xiejunii
KEGG pathway cxie00052
Class: Metabolism > Carbohydrate metabolism

Modules complete in this genome:
  Galactose degradation, Leloir pathway, galactose => alpha-D-glucose-1P (M00632)
  UDP-Gal biosynthesis, Gal => UDP-Gal (M00554)
